Pathway: Benzoate degradation - Frateuria soli
KEGG pathway fsg00362
Organism: Frateuria soli (Prokaryotes > Bacteria > other Gammaproteobacteria > Frateuria)
Genes are placed on KEGG's reference pathway by orthology. The organism may not use every step.
Class: Metabolism > Xenobiotics biodegradation and metabolism

Reactions
- Cyclohexane-1-carboxylate => trans-4-Hydroxycyclohexanecarboxylate. Cyclohexane-1-carboxylate + 2 Reduced ferredoxin + Oxygen + 2 H+ <=> trans-4-Hydroxycyclohexanecarboxylate + 2 Oxidized ferredoxin + H2O (R13327, EC 1.14.15.40). Catalysed by 3-phenylpropionate/trans-cinnamate dioxygenase ferredoxin reductase component: LQ771_13380.
- 2-Hydroxymuconate semialdehyde => 2-Hydroxymuconate. 2-Hydroxymuconate semialdehyde + NAD+ + H2O <=> 2-Hydroxymuconate + NADH + H+ (R02762, EC 1.2.1.85). Catalysed by aminomuconate-semialdehyde/2-hydroxymuconate-6-semialdehyde dehydrogenase: LQ771_09720.
- 2-Hydroxymuconate <=> gamma-Oxalocrotonate (R03966, EC 5.3.2.6). Catalysed by 4-oxalocrotonate tautomerase: LQ771_06785.
- 3-Oxoadipyl-CoA => Succinyl-CoA + Acetyl-CoA. Succinyl-CoA + Acetyl-CoA <=> CoA + 3-Oxoadipyl-CoA (R00829, EC 2.3.1.16). Catalysed by acetyl-CoA acyltransferase: LQ771_07435.
- 3-Hydroxypimeloyl-CoA => 3-Oxopimeloyl-CoA. 3-Hydroxypimeloyl-CoA + NAD+ <=> 3-Oxopimeloyl-CoA + NADH + H+ (R05305, EC 1.1.1.35). Catalysed by 3-hydroxyacyl-CoA dehydrogenase / enoyl-CoA hydratase / 3-hydroxybutyryl-CoA epimerase: LQ771_07990; 3-hydroxyacyl-CoA dehydrogenase: LQ771_07430.
- 3-Oxopimeloyl-CoA => Glutaryl-CoA. 3-Oxopimeloyl-CoA + CoA <=> Glutaryl-CoA + Acetyl-CoA (R05586, EC 2.3.1.16). Catalysed by acetyl-CoA acyltransferase: LQ771_07435.
- Glutaryl-CoA => Crotonoyl-CoA. Glutaryl-CoA + Electron-transferring flavoprotein <=> Crotonoyl-CoA + Reduced electron-transferring flavoprotein + CO2 (R02488, EC 1.3.8.6). Catalysed by glutaryl-CoA dehydrogenase: LQ771_04460.
- Crotonoyl-CoA => (S)-3-Hydroxybutanoyl-CoA. (S)-3-Hydroxybutanoyl-CoA <=> Crotonoyl-CoA + H2O (R03026, EC 4.2.1.17). Catalysed by 3-hydroxyacyl-CoA dehydrogenase / enoyl-CoA hydratase / 3-hydroxybutyryl-CoA epimerase: LQ771_07990.
- Acetoacetyl-CoA => Acetyl-CoA. 2 Acetyl-CoA <=> CoA + Acetoacetyl-CoA (R00238, EC 2.3.1.16, 2.3.1.9). Catalysed by acetyl-CoA C-acetyltransferase: LQ771_10485, LQ771_14695; acetyl-CoA acyltransferase: LQ771_07435.
